Lipopolysaccharide biosynthesis in Arenimonas caeni

Class: Bacterial outer membrane biogenesis. Proteins placed by automatic annotation (unreviewed entries).

Member: 3-deoxy-8-phosphooctulonate synthase (EC 2.5.1.55). Genes: kdsA (C6N40_00705, A0A2P6MCI2)
  D-arabinose 5-phosphate + phosphoenolpyruvate + H2O = 3-deoxy-alpha-D-manno-2-octulosonate-8-phosphate + phosphate [RHEA:14053]
Member: Kdo2-lipid IVA acyltransferase (EC 2.3.1.241). Genes: lpxL (C6N40_12865, A0A2P6M5Y2)
  an alpha-Kdo-(2->4)-alpha-Kdo-(2->6)-lipid IVA + a fatty acyl-[ACP] = an alpha-Kdo-(2->4)-alpha-Kdo-(2->6)-(acyl)-lipid IVA + holo-[ACP] [RHEA:69396]
